Organism: Punica granatum. Proteins placed by automatic annotation (unreviewed entries).

Sub-pathway: (S)-malate from isocitrate
Step 1 of 2: isocitrate lyase (EC 4.1.3.1). Genes: CRG98_011003 (A0A2I0KJH1), LOC116194077 (A0A6P8CC76)
  D-threo-isocitrate = glyoxylate + succinate [RHEA:13245]
Step 2 of 2: malate synthase (EC 2.3.3.9). Genes: CDL15_Pgr014884 (A0A218Y1A7)
  glyoxylate + acetyl-CoA + H2O = (S)-malate + CoA + H(+) [RHEA:18181]

Not placed at a step:
Other members. Genes: LOC116186982 (A0A6P8BNN0), LOC116194077 (A0A6P8C560)

Pathway: glyoxylate cycle (carbohydrate metabolism) in Punica granatum.
